Lipoprotein biosynthesis (diacylglyceryl transfer) in Aquitalea aquatica

Class: Protein modification. Proteins placed by automatic annotation (unreviewed entries).

Member: phosphatidylglycerol--prolipoprotein diacylglyceryl transferase (EC 2.5.1.145). Genes: lgt (H2Z84_10270, A0A838YCI4)
  L-cysteinyl-[prolipoprotein] + a 1,2-diacyl-sn-glycero-3-phospho-(1'-sn-glycerol) = an S-1,2-diacyl-sn-glyceryl-L-cysteinyl-[prolipoprotein] + sn-glycerol 1-phosphate + H(+) [RHEA:56712]
